EMBL GEMs Noviherbaspirillum autotrophicum TSA66, a genome-scale metabolic model of Noviherbaspirillum autotrophicum TSA66: subsystems with one or two reactions
The model file names no subsystems; reactions are grouped by the subsystem or pathway that their identifiers have in BiGG, VMH, KEGG or MetaCyc, so a group may be only a fragment of its pathway.

Aromatic Compounds Degradation, B Ketoadipate pathway
- Succinyl-CoA + 3-Oxoadipate -> 3-Oxoadipyl-CoA + Succinate in the cytosol. 3-oxoadipate CoA-transferase (EC 2.8.3.6), no gene assigned.

Benzoate degradation
- Coenzyme A + 3-Oxoadipyl-CoA -> Acetyl-CoA + Succinyl-CoA in the cytosol. 3-oxoadipyl-CoA thiolase (EC 2.3.1.174), encoded by WP_040040743.1 or WP_040040753.1.

Urea cycle and metabolism of amino groups
- 4-Aminobutanal + H2O + Nicotinamide adenine dinucleotide phosphate -> 4-Aminobutanoate + 2 H+ + Nicotinamide adenine dinucleotide phosphate - reduced in the cytosol. 4-Aminobutyraldehyde:NAD+ oxidoreductase (EC 1.2.1.3), encoded by WP_040041635.1 or WP_040041778.1.

Butanoate metabolism
- 4-Hydroxybutanoyl-CoA -> H2O + Vinylacetyl-CoA in the cytosol. 4-hydroxybutanoyl-CoA dehydratase, no gene assigned.
- CO2 + H2O <-> H+ + Bicarbonate in the cytosol. HCO3 equilibration reaction (EC 4.2.1.1), encoded by WP_040038609.1 or WP_040039751.1 or WP_040040290.1 or WP_040040506.1 (can also be spontaneous).

Aminosugars metabolism
- N-Acetyl-D-glucosamine 6-phosphate <-> N-Acetyl-D-glucosamine 1-phosphate in the cytosol. Phosphoacetylglucosamine mutase (EC 5.4.2.3), no gene assigned.

Pyruvate Met
- Acetyl phosphate + H2O -> Acetate + H+ + Phosphate in the cytosol. Acylphosphatase (2) (EC 3.6.1.7), encoded by WP_040039234.1.

Nucleotides and nucleic acids
- ATP + Deoxycytidine -> ADP + DCMP + H+ in the cytosol. Deoxycytidine kinase (EC 2.7.1.145, 2.7.1.213, 2.7.1.74), no gene assigned.
- ATP + Deoxyinosine -> ADP + DIMP in the cytosol. Deoxyinosine kinase, encoded by WP_040040505.1.

Purine synthesis
- Adenosine + GTP -> AMP + GDP + H+ in the cytosol. Adenosine kinase, encoded by WP_040039893.1.
- Adenosine + DGTP -> AMP + DGDP + H+ in the cytosol. Adenosine kinase, encoded by WP_040039893.1.

Thiamine metabolism
- 5-amino-1-(5-phospho-D-ribosyl)imidazole + 2 H+ -> 4-Amino-5-hydroxymethyl-2-methylpyrimidine + Glycolaldehyde + Phosphate in the cytosol. 4 amino 5 hydroxymethyl 2 methylpyrimidine synthetase, no gene assigned.

Purine metabolism (De novo)
- 5-amino-1-(5-phospho-D-ribosyl)imidazole + ATP + CO2 + H2O -> 5-amino-1-(5-phospho-D-ribosyl)imidazole-4-carboxylate + ADP + 2 H+ + Phosphate in the cytosol. Phosphoribosylaminoimidazole carboxylase  ATP dependent, encoded by WP_040040468.1 and WP_040040469.1.

IMP Biosynthesis
- 5-amino-1-(5-phospho-D-ribosyl)imidazole + CO2 <-> 5-amino-1-(5-phospho-D-ribosyl)imidazole-4-carboxylate + H+ in the cytosol. Phosphoribosylaminoimidazole carboxylase (EC 4.1.1.21), encoded by WP_040040468.1 and WP_040040469.1.

Stickland Reaction
- 2-Oxoglutarate + D-Alanine <-> D-Glutamate + Pyruvate in the cytosol. D-alanine transaminase (EC 2.6.1.21), encoded by WP_040041632.1.

1 2 Propanediol Catabolism
- H+ + Nicotinamide adenine dinucleotide - reduced + Propanal <-> Nicotinamide adenine dinucleotide + 1-Propanol in the cytosol. Alcohol dehydrogenase Propanal (EC 1.1.1.202), no gene assigned.
- Coenzyme A + Nicotinamide adenine dinucleotide + Propanal <-> H+ + Nicotinamide adenine dinucleotide - reduced + Propanoyl-CoA in the cytosol. Methylmalonate-semialdehyde dehydrogenase (propanol) (EC 1.2.1.87), encoded by WP_040038920.1.

Tryptophan metabolism
- H2O + Nicotinamide adenine dinucleotide + Indole 3 acetaldehyde -> 2 H+ + Nicotinamide adenine dinucleotide - reduced + Indole 3 acetate in the cytosol. Aldehyde dehydrogenase (indole-3-acetaldehyde, NAD) (EC 1.2.1.3), encoded by WP_040042160.1.
- 2-Oxoglutarate + L-Tryptophan <-> L-Glutamate + Indolepyruvate in the cytosol. Tryptophan transaminase (EC 2.6.1.27), encoded by WP_040038586.1 or WP_040041481.1 or WP_040041985.1 or WP_040041988.1.

Ubiquinone Biosynthesis
- 2-Demethylmenaquinone 8 + S-Adenosyl-L-methionine + H+ -> S-Adenosyl-L-homocysteine + Menaquinol 8 in the cytosol. S-adenosylmethione:2-demthylmenaquinone methyltransferase (menaquinone 8), encoded by WP_040039401.1.

Respiratory chain
- 2 H+ [cytosol] + 2 Ferricytochrome c-553 [cytosol] + Menaquinol 6 [cytosol] -> 4 H+ [extracellular space] + Menaquinone 6 [cytosol] + 2 Ferrocytochrome c-553 [cytosol]. BC10 new, no gene assigned.
- D-Lactate + Menaquinone 6 -> Pyruvate + Menaquinol 6 in the cytosol. LDH D1, encoded by WP_040039298.1.

Glycine, serine and threonine metabolism
- Betaine aldehyde + H2O + Nicotinamide adenine dinucleotide -> Glycine betaine + 2 H+ + Nicotinamide adenine dinucleotide - reduced in the cytosol. Betaine-aldehyde dehydrogenase (EC 1.2.1.8), encoded by WP_040041894.1.

ROS Detoxification
- 2 H+ + Hydrogen peroxide + 2 Ferrocytochrome c-553 -> 2 H2O + 2 Ferricytochrome c-553 in the cytosol. CCP (EC 1.11.1.5), encoded by WP_084199675.1.

Transport, ABC system
- ATP [cytosol] + H2O [cytosol] + Choline sulfate [periplasm] -> ADP [cytosol] + H+ [cytosol] + Phosphate [cytosol] + Choline sulfate [cytosol]. Choline sulfate ABC transporter, no gene assigned.

Alternate Carbon and Nitrogen source, Amines and Polyamines Metabolism
- H2O + Choline sulfate -> Choline + H+ + Sulfate in the cytosol. CHOLINE-SULFATASE-RXN (EC 3.1.6.6), no gene assigned.

cyanophycin metabolism
- 2 H2O + Cyanophycin (multi-Larginyl-poli [L--aspartic acid]) polimer (n+2) -> L-Arginine + L-Aspartate + Cyanophycin (multi-Larginyl-poli [L--aspartic acid]) polimer (n) in the cytosol. Cyanophycinase, no gene assigned.
- L-Arginine + L-Aspartate + 2 ATP + Cyanophycin (multi-Larginyl-poli [L--aspartic acid]) polimer (n) -> 2 ADP + 2 H+ + 2 Phosphate + Cyanophycin (multi-Larginyl-poli [L--aspartic acid]) polimer (n+2) in the cytosol. Cyanophycin sinthetase, encoded by WP_040038816.1.

Membrane bioenergetics
- 4 H+ [cytosol] + 0.5 O2 [cytosol] + Menaquinol 7 [cytosol] -> H2O [cytosol] + 4 H+ [extracellular space] + Menaquinone 7 [cytosol]. Menauinol oxidase  72 protons, no gene assigned.

Fatty Acid Metabolism
- H+ + Nicotinamide adenine dinucleotide phosphate - reduced + O2 + Palmitoyl-CoA (n-C16:0CoA) -> 2 H2O + Hexadecenoyl-CoA (n-C16:1CoA) + Nicotinamide adenine dinucleotide phosphate in the cytosol. Palmitoyl CoA desaturase  n C160CoA   n C161CoA (EC 1.14.19.1), encoded by WP_040040621.1.

Purine metabolism
- ATP + Deoxyguanosine -> ADP + DGMP + H+ in the cytosol. Deoxyguanosine kinase (EC 2.7.1.113, 2.7.1.145, 2.7.1.74), encoded by WP_040040505.1.

Folate biosynthesis
- Dihydroneopterin -> Glycolaldehyde + 2 Amino 4 hydroxy 6 hydroxymethyl 7 8 dihydropteridine in the cytosol. Dihydroneopterin aldolase, no gene assigned.
- 4-Aminobenzoate + 2 Amino 4 hydroxy 6 hydroxymethyl 7 8 dihydropteridine -> Dihydropteroate + H2O in the cytosol. Dihydropteroate synthase, encoded by WP_040040906.1.

Riboflavin metabolism
- GTP + 3 H2O -> Formate + 2 H+ + Diphosphate + 2 5 Diamino 6 hydroxy 4 5 phosphoribosylamino pyrimidine in the cytosol. GTP cyclohydrolase II, encoded by WP_040039776.1 or WP_052452359.1.
- H+ + H2O + 2 5 Diamino 6 hydroxy 4 5 phosphoribosylamino pyrimidine -> 5-Amino-6-(5'-phosphoribosylamino)uracil + Ammonium in the cytosol. Diaminohydroxyphosphoribosylaminopyrimidine deaminase, encoded by WP_040042366.1.

Fructose and mannose metabolism
- D-Fructose 1-phosphate <-> Dihydroxyacetone phosphate + D-Glyceraldehyde in the cytosol. D Fructose 1 phosphate D glyceraldehyde 3 phosphate lyase (EC 4.1.2.13), encoded by WP_040040471.1.
- GTP + H+ + D-Mannose 1-phosphate -> GDP-D-mannose + Diphosphate in the cytosol. Mannose 1 phosphate guanylyltransferase (EC 2.7.7.13), encoded by WP_040040078.1.

Wood Ljungadhl Pathway
- CO2 + H+ + Ferredoxin (reduced form 4:2) -> Formate + Ferredoxin (oxidized form 4:2) in the cytosol. Formate Dehydrogenase(Ferredoxin dependent), encoded by WP_040041758.1.

Photosynthesis
- H+ + Nicotinamide adenine dinucleotide phosphate + 2 Reduced ferredoxin <-> Nicotinamide adenine dinucleotide phosphate - reduced + 2 Oxidized ferredoxin in the cytosol. Ferredoxin---NADP+ reductase (EC 1.18.1.2), no gene assigned.

Glycolysis
- Flavin adenine dinucleotide oxidized [cytosol] + D-Gluconate [periplasm] <-> Flavin adenine dinucleotide reduced [cytosol] + 2-Dehydro-D-gluconate [periplasm]. GADktpp (EC 1.1.99.3), encoded by WP_040041869.1 and WP_040041873.1.

Membrane Metabolism
- 5 L Glutamyl L alanine -> L-Alanine + 5-Oxoproline in the cytosol. GGLUCT2, no gene assigned.

Glycerolipid metabolism
- D-Glyceraldehyde + H2O + Nicotinamide adenine dinucleotide -> (R)-Glycerate + 2 H+ + Nicotinamide adenine dinucleotide - reduced in the cytosol. D-Glyceraldehyde dehydrogenase (EC 1.2.1.3), encoded by WP_040041635.1 or WP_040041778.1 or WP_040042160.1.

Glyoxylate Metabolism
- Glyoxylate + H+ + Nicotinamide adenine dinucleotide - reduced -> Glycolate + Nicotinamide adenine dinucleotide in the cytosol. Glycolate dehydrogenase (NAD) (EC 1.1.1.79), encoded by WP_040039062.1 or WP_040039335.1 or WP_040041443.1 or WP_040042009.1.
- Glyoxylate + H+ + Nicotinamide adenine dinucleotide phosphate - reduced -> Glycolate + Nicotinamide adenine dinucleotide phosphate in the cytosol. Glycolate dehydrogenase (NADP) (EC 1.1.1.79), encoded by WP_040039062.1 or WP_040041443.1 or WP_040042009.1.

Calvin cycle/Pentose phosphate pathway
- (R)-S-Lactoylglutathione <-> Reduced glutathione + Methylglyoxal in the cytosol. Glyoxalase I; Ni-dependent (EC 4.4.1.5), encoded by WP_040040085.1.
- ATP + D-Ribulose 5-phosphate -> ADP + H+ + D-Ribulose 1,5-bisphosphate in the cytosol. Phosphoribulokinase (EC 2.7.1.19), no gene assigned.

Glutathione metabolism
- 2 Reduced glutathione + Hydrogen peroxide -> Oxidized glutathione + 2 H2O in the cytosol. Glutathione peridoxase (EC 1.11.1.9), encoded by WP_040040049.1.
- ATP + 2 H2O + 5-Oxoproline -> ADP + L-Glutamate + H+ + Phosphate in the cytosol. 5-Oxoproline amidohydrolase (ATP-hydrolysing) (ir) (EC 3.5.2.9), encoded by WP_052452509.1.

Terpenoid backbone biosynthesis
- Hydroxymethylglutaryl CoA -> Acetoacetate + Acetyl-CoA in the cytosol. Hydroxymethylglutaryl-CoA lyase (EC 4.1.3.4), encoded by WP_040039063.1.

Laminarine Metabolism
- 14 H2O + Laminarin (n=30 repeat units, beta -1,3 glc) -> 15 Laminaribiose in the extracellular space. Laminarinase (extracellular), encoded by WP_040041893.1.

Starch and sucrose metabolism
- H2O + Maltose -> 2 D-Glucose in the cytosol. Alpha glucosidase (EC 3.2.1.20), encoded by WP_052452182.1.

Nucleotide Metabolism
- H+ + H2O + 5-Methylcytosine <-> Ammonium + Thymine in the cytosol. 5-Methylcytosine aminohydrolase (EC 3.5.4.1), encoded by WP_040041236.1.

Inositol phosphate metabolism
- D-Glucose 6-phosphate -> 1D-myo-Inositol 1-phosphate in the cytosol. Myo Inositol 1 phosphate synthase (EC 5.5.1.4), no gene assigned.

Inositol Metabolism
- Coenzyme A + Malonate semialdehyde + Nicotinamide adenine dinucleotide -> Acetyl-CoA + CO2 + Nicotinamide adenine dinucleotide - reduced in the cytosol. Methylmalonate-semialdehyde dehydrogenase (malonic semialdehyde) (EC 1.2.1.27), encoded by WP_040038920.1.

Propanoate metabolism
- Coenzyme A + Nicotinamide adenine dinucleotide + (S)-Methylmalonate semialdehyde -> CO2 + Nicotinamide adenine dinucleotide - reduced + Propanoyl-CoA in the cytosol. (S)-Methylmalonate semialdehyde:NAD+ oxidoreductase (CoA-propanoylating) (EC 1.2.1.27), encoded by WP_040038920.1.

Other
- H+ + Ammonia <-> Ammonium in the cytosol. Ammomnium proton dissociation, spontaneous (no gene).

Biomass and maintenance functions
- ATP + H2O -> ADP + H+ + Phosphate in the cytosol. Nucleoside-triphosphatase (ATP) (EC 3.6.4.9), encoded by WP_040039547.1 or WP_040039701.1 or WP_040040508.1 or WP_040041414.1.
- ATP + H2O -> ADP + H+ + Phosphate in the cytosol. ATP maintenance requirement (EC 3.6.1.15, 3.6.1.3, 3.6.1.5), spontaneous (no gene).

Amino Acid Metabolism
- N2-Acetyl-L-ornithine + L-Glutamate <-> N-Acetyl-L-glutamate + Ornithine in the cytosol. Ornithine transacetylase (EC 2.3.1.35), encoded by WP_040039974.1 or WP_040040665.1.
- ATP + Coenzyme A + Indole 3 acetate -> AMP + Diphosphate + S-2-(indol-3-yl)acetyl-CoA in the cytosol. Phenylacetate-CoA ligase (indoleacetate), encoded by WP_040039074.1 or WP_040040357.1.

Aromatic Acid Breakdown
- Phenylacetic acid [extracellular space] <-> Phenylacetic acid [periplasm]. Phenylacetic acid transport via outer membrane porin, no gene assigned.

Gluconeogenesis
- H+ + Pyruvate + Lipoamide -> CO2 + S-Acetyldihydrolipoamide in the cytosol. Pyruvate dehydrogenase (lipoamide) (EC 1.2.4.1), encoded by WP_040041957.1.
- Coenzyme A + S-Acetyldihydrolipoamide <-> Acetyl-CoA + Dihydrolipoamide in the cytosol. Pyruvate dehydrogenase (dihydrolipoamide) reversible (EC 2.3.1.12), encoded by WP_084199885.1.

Respiration
- ATP + Diphosphate -> ADP + Inorganic triphosphate in the cytosol. Polyphosphate kinase, encoded by WP_040038552.1.

Putative Transporters
- H+ [extracellular space] + Phenylpropanoate [extracellular space] <-> H+ [cytosol] + Phenylpropanoate [cytosol]. 3-phenylpropionate transport via proton symport, reversible, encoded by WP_040040928.1.

Vitamin B6 metabolism
- O2 + Pyridoxine -> Hydrogen peroxide + Pyridoxal in the cytosol. Pyridoxine oxidase (EC 1.4.3.5), encoded by WP_040038787.1 or WP_040041537.1.

Pyridoxine Metabolism
- 2 Hydrogen peroxide + Pyridoxamine -> 2 H2O + Ammonium + 0.5 O2 + Pyridoxal in the cytosol. Pyridoxal oxidase (EC 1.4.3.5), encoded by WP_040041537.1.

Carbon fixation
- O2 + D-Ribulose 1,5-bisphosphate -> 2-Phosphoglycolate + 3-Phospho-D-glycerate + 2 H+ in the cytosol. Ribulose-bisphosphate carboxylase (EC 4.1.1.39), encoded by WP_040041802.1 and WP_040042946.1.

Pentose and glucuronate interconversions
- H+ [extracellular space] + Ribitol [extracellular space] -> H+ [cytosol] + Ribitol [cytosol]. Ribitol transport in via proton symporter, no gene assigned.
- Nicotinamide adenine dinucleotide + Ribitol <-> H+ + Nicotinamide adenine dinucleotide - reduced + D-Ribulose in the cytosol. Ribitol dehydrogenase (EC 1.1.1.56), encoded by WP_040038894.1.

Oxidoreduction of electron transfer metabolites
- H+ + Nicotinamide adenine dinucleotide phosphate - reduced + Succinyl-CoA <-> Coenzyme A + Nicotinamide adenine dinucleotide phosphate + Succinic semialdehyde in the cytosol. Succinyl-coA reductase (NADPH) (EC 1.2.1.76), encoded by WP_040041483.1.

SUCC transport
- ATP [cytosol] + H2O [cytosol] + Succinate [extracellular space] -> ADP [cytosol] + H+ [cytosol] + Phosphate [cytosol] + Succinate [cytosol]. Succinate transport via ABC system, encoded by WP_040040113.1.

SUC transport
- ATP [cytosol] + H2O [cytosol] + Sucrose [extracellular space] -> ADP [cytosol] + H+ [cytosol] + Phosphate [cytosol] + Sucrose [cytosol]. Sucrose transport in via ABC transport, no gene assigned.

Cofactor and Prosthetic Group Metabolism
- Hydrogen peroxide + Reduced thioredoxin -> 2 H2O + Oxidized thioredoxin in the cytosol. Hydrogen peroxide reductase (thioredoxin) (EC 1.11.1.16), encoded by (WP_040039314.1 and WP_040039646.1) or (WP_040039646.1 and WP_040040759.1) or (WP_040041428.1 and WP_040041777.1).

ATP-driven transport
- ATP [cytosol] + H2O [cytosol] + L-Threonine [extracellular space] -> ADP [cytosol] + H+ [cytosol] + Phosphate [cytosol] + L-Threonine [cytosol]. L-threonine transport via ABC system, encoded by WP_040039363.1 and WP_040039364.1 and WP_040039365.1 and WP_040040748.1 and WP_084199813.1.